One subsystem of EMBL GEMs Actinomyces nasicola DSM 19116, a genome-scale metabolic model of Actinomyces nasicola DSM 19116: 4 reactions and 8 genes.
The model file names no subsystems; reactions are grouped by the subsystem or pathway that their identifiers have in BiGG, VMH, KEGG or MetaCyc, so a group may be only a fragment of its pathway.

reaction | equation | compartment | EC | gene rule | PMID
Hydroxyacylglutathione hydrolase | H2O + (R)-S-Lactoylglutathione => Reduced glutathione + H+ + D-Lactate | cytosol | 3.1.2.6 | WP_073715691.1 or WP_073716099.1 or WP_073716126.1 | -
Lacaldehyde reductase (R-propane-1,2-diol forming) | H+ + D-Lactaldehyde + Nicotinamide adenine dinucleotide - reduced <=> (R)-Propane-1,2-diol + Nicotinamide adenine dinucleotide | cytosol | 1.1.1.77 | - | -
Methylglyoxal synthase | Dihydroxyacetone phosphate => Methylglyoxal + Phosphate | cytosol | 4.2.3.3 | WP_073716919.1 (can also be spontaneous) | -
Aldose reductase (methylglyoxal) | H+ + Methylglyoxal + Nicotinamide adenine dinucleotide phosphate - reduced => Acetol + Nicotinamide adenine dinucleotide phosphate | cytosol | 1.1.1.- | WP_073715449.1 or WP_073716225.1 or WP_073717058.1 or WP_073717267.1 | -

Genes: WP_073715449.1, WP_073716225.1, WP_073717058.1, WP_073717267.1, WP_073715691.1, WP_073716099.1, WP_073716126.1, WP_073716919.1

Subsystem: Methylglyoxal Metabolism